# Protein homeostasis > ubiquitin-proteasome system > 26S proteasome > 19S regulatory particle > non-ATPase components > regulatory component RPN5

Organism: Allium sativum
Source: MapMan bin assignment (PLAZA 5.0)

Genes assigned to this bin (2):
- Asa2G01488
- Asa5G02955

Identifier: 19.2.5.2.2.4
Parent bin: Protein homeostasis > ubiquitin-proteasome system > 26S proteasome > 19S regulatory particle > non-ATPase components
